A KEGG organism pathway
Organism: Chondromyces crocatus (Prokaryotes > Bacteria > Myxococcota > Chondromyces)
The steps and any description are KEGG's general ones. This genome's genes are matched to them by orthology.

Reaction sequence 1:
1. Tetrahydrofolate <=> 5,10-Methylenetetrahydrofolate. 5,10-Methylenetetrahydrofolate + Glycine + H2O <=> Tetrahydrofolate + L-Serine (R00945, EC 2.1.2.1). Catalysed by glycine hydroxymethyltransferase: glyA (CMC5_069780).
2. 5,10-Methylenetetrahydrofolate <=> 5,10-Methenyltetrahydrofolate. 5,10-Methylenetetrahydrofolate + NADP+ <=> 5,10-Methenyltetrahydrofolate + NADPH (R01220, EC 1.5.1.5). Catalysed by methylenetetrahydrofolate dehydrogenase (NADP+) / methenyltetrahydrofolate cyclohydrolase: CMC5_049210.
3. 5,10-Methenyltetrahydrofolate <=> 10-Formyltetrahydrofolate. 5,10-Methenyltetrahydrofolate + H2O <=> 10-Formyltetrahydrofolate + H+ (R01655, EC 3.5.4.9). Catalysed by methylenetetrahydrofolate dehydrogenase (NADP+) / methenyltetrahydrofolate cyclohydrolase: CMC5_049210.
4. 10-Formyltetrahydrofolate <=> Tetrahydrofolate. Tetrahydrofolate + Formate + ATP <=> ADP + Orthophosphate + 10-Formyltetrahydrofolate (R00943, EC 6.3.4.3). Catalysed by formate--tetrahydrofolate ligase: fhs (CMC5_039310).

Reaction sequence 2:
1. L-Methionine => S-Adenosyl-L-methionine. Orthophosphate + Diphosphate + S-Adenosyl-L-methionine <=> ATP + L-Methionine + H2O (R00177, EC 2.5.1.6). Catalysed by S-adenosylmethionine synthetase: metK (CMC5_076810).
2. S-Adenosyl-L-methionine => S-Adenosyl-L-homocysteine. S-Adenosyl-L-methionine + DNA cytosine <=> S-Adenosyl-L-homocysteine + 5-Methylcytosine in DNA (R04858, EC 2.1.1.37). Catalysed by DNA (cytosine-5)-methyltransferase 1: CMC5_060330.
3. S-Adenosyl-L-homocysteine => L-Homocysteine. S-Adenosyl-L-homocysteine + H2O <=> Adenosine + L-Homocysteine (R00192, EC 3.13.2.1). Catalysed by adenosylhomocysteinase: ahcY (CMC5_056070).
4. L-Serine + L-Homocysteine => L-Cystathionine. L-Serine + L-Homocysteine <=> L-Cystathionine + H2O (R01290, EC 4.2.1.22). Catalysed by cystathionine beta-synthase: CMC5_013290.

Further reactions:
  L-Cystathionine => L-Cysteine. L-Cystathionine + H2O <=> L-Cysteine + Ammonia + 2-Oxobutanoate (R01001, EC 4.4.1.1). Catalysed by cystathionine gamma-lyase: metB (CMC5_025910), metB (CMC5_050890).
  5-Methyltetrahydrofolate <=> Tetrahydrofolate. 5-Methyltetrahydrofolate + L-Homocysteine <=> Tetrahydrofolate + L-Methionine (R00946, EC 2.1.1.13). Catalysed by 5-methyltetrahydrofolate--homocysteine methyltransferase: CMC5_073810; methionine synthase / methylenetetrahydrofolate reductase (NADH): CMC5_001790.
  Tetrahydrofolate <=> 5,10-Methylenetetrahydrofolate. [Protein]-S8-aminomethyldihydrolipoyllysine + Tetrahydrofolate <=> Dihydrolipoylprotein + 5,10-Methylenetetrahydrofolate + Ammonia (R04125, EC 2.1.2.10). Catalysed by glycine cleavage system T protein (aminomethyltransferase): gcvT (CMC5_035260).
  5,10-Methylenetetrahydrofolate => 5-Methyltetrahydrofolate. 5-Methyltetrahydrofolate + NAD+ <=> 5,10-Methylenetetrahydrofolate + NADH + H+ (R07168, EC 1.5.1.54). Catalysed by methionine synthase / methylenetetrahydrofolate reductase (NADH): CMC5_001790.
  5,10-Methenyltetrahydrofolate => Folinic acid. Folinic acid <=> 5,10-Methenyltetrahydrofolate + H2O (R02300, EC 2.1.2.10). Catalysed by glycine cleavage system T protein (aminomethyltransferase): gcvT.
  Folinic acid => 5,10-Methenyltetrahydrofolate. ATP + Folinic acid + H+ <=> ADP + Orthophosphate + 5,10-Methenyltetrahydrofolate (R02301, EC 6.3.3.2). Catalysed by 5-formyltetrahydrofolate cyclo-ligase: CMC5_008200.
  5,10-Methenyltetrahydrofolate => Tetrahydrofolate. 5'-Phosphoribosylglycinamide + 5,10-Methenyltetrahydrofolate + H2O <=> 5'-Phosphoribosyl-N-formylglycinamide + Tetrahydrofolate (R04326, EC 2.1.2.2). Catalysed by phosphoribosylglycinamide formyltransferase 1: purT (CMC5_002370).
  10-Formyltetrahydrofolate => Tetrahydrofolate. 10-Formyltetrahydrofolate + H2O <=> Formate + Tetrahydrofolate (R00944, EC 3.5.1.10). Catalysed by formyltetrahydrofolate deformylase: purU (CMC5_001990).
  10-Formyltetrahydrofolate <=> Tetrahydrofolate. 10-Formyltetrahydrofolate + 5'-Phosphoribosylglycinamide <=> Tetrahydrofolate + 5'-Phosphoribosyl-N-formylglycinamide (R04325, EC 2.1.2.2). Catalysed by phosphoribosylglycinamide formyltransferase 1: purT.
  10-Formyltetrahydrofolate <=> Tetrahydrofolate. 10-Formyltetrahydrofolate + 1-(5'-Phosphoribosyl)-5-amino-4-imidazolecarboxamide <=> Tetrahydrofolate + 1-(5'-Phosphoribosyl)-5-formamido-4-imidazolecarboxamide (R04560, EC 2.1.2.3). Catalysed by phosphoribosylaminoimidazolecarboxamide formyltransferase / IMP cyclohydrolase: purH (CMC5_048270).

Other genes on the map:
  lpdA (CMC5_002800): dihydrolipoamide dehydrogenase [K00382; EC 1.8.1.4]
  gcvPB (CMC5_011900): glycine dehydrogenase subunit 2 [K00283; EC 1.4.4.2]
  gcvP1 (CMC5_035240): glycine dehydrogenase subunit 1 [K00282; EC 1.4.4.2]
  gcvH (CMC5_035250): glycine cleavage system protein H [K02437]

Compounds on the reference map, across all species:
ATP; S-Adenosyl-L-methionine; S-Adenosyl-L-homocysteine; Glycine; L-Serine; L-Methionine; L-Cysteine; Tetrahydrofolate; Choline; 5,10-Methylenetetrahydrofolate; L-Homocysteine; Adenosine; Sarcosine; 10-Formyltetrahydrofolate; dTMP; dUMP; Dihydrofolate; 5-Methyltetrahydrofolate; 5,10-Methenyltetrahydrofolate; Folate; Betaine aldehyde; 5-Formiminotetrahydrofolate; Betaine; N,N-Dimethylglycine; L-Cystathionine; Folinic acid

The pathway described above: One carbon pool by folate - Chondromyces crocatus
KEGG pathway ccro00670
Class: Metabolism > Metabolism of cofactors and vitamins

Modules complete in this genome:
  Methionine degradation (M00035)
  C1-unit interconversion, prokaryotes (M00140)
  Cysteine biosynthesis, homocysteine + serine => cysteine (M00338)
  Glycine cleavage system (M00621)

Related pathways:
  Glycine, serine and threonine metabolism; Cysteine and methionine metabolism; Folate biosynthesis
